# Valine, leucine and isoleucine degradation - Thermoanaerobacter sp. X514
KEGG pathway tex00280
Organism: Thermoanaerobacter sp. X514 (Prokaryotes > Bacteria > Clostridia > Thermoanaerobacter)
Projected from a reference pathway through KEGG orthologs, so not all of it need apply to this organism.
Class: Metabolism > Amino acid metabolism

## Propanoyl-CoA metabolism, propanoyl-CoA => succinyl-CoA (module M00741, partly present)
Step 1: Propanoyl-CoA => (S)-Methylmalonyl-CoA. Reaction R01859. No gene is listed for this step.
Step 2: (S)-Methylmalonyl-CoA <=> (R)-Methylmalonyl-CoA. (R)-Methylmalonyl-CoA <=> (S)-Methylmalonyl-CoA (R02765, EC 5.1.99.1). Catalysed by methylmalonyl-CoA/ethylmalonyl-CoA epimerase: Teth514_1852.
Step 3: (R)-Methylmalonyl-CoA <=> Succinyl-CoA (R00833, EC 5.4.99.2). Catalysed by methylmalonyl-CoA mutase, N-terminal domain: Teth514_1855; methylmalonyl-CoA mutase, C-terminal domain: Teth514_1854.

## Further reactions
- L-Leucine <=> 4-Methyl-2-oxopentanoate. L-Leucine + 2-Oxoglutarate <=> 4-Methyl-2-oxopentanoate + L-Glutamate (R01090, EC 2.6.1.42). Catalysed by branched-chain amino acid aminotransferase: Teth514_2099, Teth514_0616.
- Enzyme N6-(dihydrolipoyl)lysine => Enzyme N6-(lipoyl)lysine. Enzyme N6-(dihydrolipoyl)lysine + NAD+ <=> Enzyme N6-(lipoyl)lysine + NADH + H+ (R07618, EC 1.8.1.4). Catalysed by dihydrolipoyl dehydrogenase: Teth514_2038, Teth514_0234.
- L-Leucine <=> 4-Methyl-2-oxopentanoate. L-Leucine + H2O + NAD+ <=> 4-Methyl-2-oxopentanoate + Ammonia + NADH + H+ (R01088, EC 1.4.1.9). Catalysed by leucine dehydrogenase: Teth514_0938.
- L-Valine <=> 3-Methyl-2-oxobutanoic acid. L-Valine + 2-Oxoglutarate <=> 3-Methyl-2-oxobutanoic acid + L-Glutamate (R01214, EC 2.6.1.42). Catalysed by branched-chain amino acid aminotransferase: Teth514_2099, Teth514_0616.
- L-Valine <=> 3-Methyl-2-oxobutanoic acid. L-Valine + H2O + NAD+ <=> 3-Methyl-2-oxobutanoic acid + Ammonia + NADH + H+ (R01434, EC 1.4.1.9). Catalysed by leucine dehydrogenase: Teth514_0938.
- L-Isoleucine <=> (S)-3-Methyl-2-oxopentanoic acid. L-Isoleucine + 2-Oxoglutarate <=> (S)-3-Methyl-2-oxopentanoic acid + L-Glutamate (R02199, EC 2.6.1.42). Catalysed by branched-chain amino acid aminotransferase: Teth514_2099, Teth514_0616.
